Path2Models BMID000000141255: Steroid biosynthesis
Organism: Xenopus tropicalis
37 reactions and 21 genes.
The model assigns no subsystems; reactions are grouped by the KEGG pathway of their KEGG reaction, so a group may be only a fragment of its pathway. Arrows are two-way because the pipeline did not curate directions.

- 2 H(+) + 5-dehydroavenasterol <=> avenasterol in the intracellular. R07486 (EC 1.14.21.6, 1.3.3.-), encoded by sc5d.
- 5alpha-cholesta-7,24-dien-3beta-ol <=> zymosterol in the intracellular. delta8,24-Cholestadien-3beta-ol delta7-delta8-isomerase (EC 1.1.1.53, 5.3.3.1, 5.3.3.5), encoded by ebp.
- H(+) + zymosterol + NADPH <=> 5alpha-cholest-8-en-3beta-ol + NADP(+) in the intracellular. R07498 (EC 1.3.1.72), encoded by dhcr24.
- H(+) + NADPH + cholesta-5,7-dien-3beta-ol <=> cholesterol + NADP(+) in the intracellular. Cholesterol:NADP+ delta7-oxidoreductase (EC 1.3.1.21), encoded by dhcr7.
- H(+) + NADH(2-) + cholesta-5,7-dien-3beta-ol <=> cholesterol + NAD(+) in the intracellular. Cholesterol:NAD+ delta7-oxidoreductase (EC 1.3.1.21), encoded by dhcr7.
- H(+) + NADPH + desmosterol <=> cholesterol + NADP(+) in the intracellular. cholesterol:NADP+ Delta24-oxidoreductase (EC 1.3.1.72), encoded by dhcr24.
- H2O + cholesterol ester <=> cholesterol + fatty acid anion in the intracellular. cholesterol ester acylhydrolase (EC 3.1.1.13), encoded by cel.2 or cel or lipa.
- cholesterol + acyl-CoA <=> CoA + cholesterol ester in the intracellular. Acyl-CoA:cholesterol O-acyltransferase (EC 2.3.1.26), encoded by soat1 or soat2.
- 2 H2O + NADP(+) + cholesta-5,7-dien-3beta-ol <=> H(+) + dioxygen + NADPH + 5alpha-cholest-7-en-3beta-ol in the intracellular. 5alpha-cholest-7-en-3beta-ol, NADPH:oxygen 5-oxidoreductase (EC 1.14.21.6, 1.3.3.2), encoded by sc5d.
- 2 H2O + cholesta-5,7-dien-3beta-ol + NAD(+) <=> H(+) + NADH(2-) + dioxygen + 5alpha-cholest-7-en-3beta-ol in the intracellular. 5alpha-cholest-7-en-3beta-ol, NADH:oxygen 5-oxidoreductase (EC 1.14.21.6), encoded by sc5d.
- 5alpha-cholest-8-en-3beta-ol <=> 5alpha-cholest-7-en-3beta-ol in the intracellular. 5alpha-Cholest-7-en-3beta-ol delta7-delta8-isomerase (EC 5.3.3.5), encoded by ebp.
- H(+) + NADPH + 5alpha-cholesta-7,24-dien-3beta-ol <=> NADP(+) + 5alpha-cholest-7-en-3beta-ol in the intracellular. lanosterol D24-reductase (EC 1.3.1.72), encoded by dhcr24.
- H(+) + ergosta-5,7,24(28)-trien-3beta-ol + NADPH <=> NADP(+) + episterol in the intracellular. 5alpha-cholest-7-en-3beta-ol, NAD(P)H:oxygen 5-oxidoreductase (EC 1.14.21.6), encoded by sc5d.
- episterol <=> ergosta-5,7,24(28)-trien-3beta-ol in the intracellular. R07491 (EC 1.14.21.6), encoded by sc5d.
- ergosta-5,7,24(28)-trien-3beta-ol <=> 24-methylenecholesterol in the intracellular. R07492 (EC 1.3.1.21), encoded by dhcr7.
- H(+) + 24-methylenecholesterol + NADPH <=> campesterol + NADP(+) in the intracellular. R07493 (EC 1.3.1.72), encoded by dhcr24.
- H(+) + NADPH + 7-dehydrodesmosterol <=> NADP(+) + cholesta-5,7-dien-3beta-ol in the intracellular. R07507 (EC 1.3.1.72), encoded by dhcr24.
- H(+) + NADPH + 14-demethyllanosterol <=> NADP(+) + 4,4-dimethyl-5α-cholesta-8-en-3-β-ol in the intracellular. R07499 (EC 1.3.1.72), encoded by dhcr24.
- H(+) + isofucosterol + NADPH <=> sitosterol + NADP(+) in the intracellular. R07488 (EC 1.3.1.70, 1.3.1.72), encoded by dhcr24.
- 4 H2O + formate + 3 NADP(+) + 4α-methyl-5α-ergosta-8,14,24(28)-trien-3β-ol <=> 2 H(+) + obtusifoliol + 3 dioxygen + 3 NADPH in the intracellular. sterol,NADPH:oxygen oxidoreductase (14-methyl cleaving) (EC 1.14.13.70), encoded by cyp51a1.
- 4 H2O + 4α-carboxy-4β-methyl-5α-cholesta-8,24-dien-3β-ol + 3 NADP(+) <=> 2 H(+) + 3 dioxygen + 3 NADPH + 14-demethyllanosterol in the intracellular. R07509 (EC 1.14.13.72), encoded by faxdc2 or msmo1.
- H(+) + 4,4-dimethyl-5alpha-cholesta-8,14,24-trien-3beta-ol + NADPH <=> NADP(+) + 14-demethyllanosterol in the intracellular. 4,4-dimethyl-5a-cholesta-8,24-dien-3b-ol:NADP+ D14-oxidoreductase (EC 1.3.1.70), encoded by tm7sf2.
- H(+) + NADPH + 4α-methyl-5α-ergosta-8,14,24(28)-trien-3β-ol <=> NADP(+) + 4α-methyl-5α-ergosta-8,24-dien-3β-ol in the intracellular. R07483 (EC 1.3.1.70), encoded by tm7sf2.
- 24-methylidenelophenol <=> 4α-methyl-5α-ergosta-8,24-dien-3β-ol in the intracellular. R07484 (EC 5.3.3.5), encoded by ebp.
- CO(2) + 3-dehydro-4-methylzymosterol + NADPH <=> 4α-carboxy-4β-methyl-5α-cholesta-8,24-dien-3β-ol + NADP(+) in the intracellular. R07494 (EC 1.1.1.170), encoded by nsdhl.
- H(+) + lanosterol + NADPH <=> 24,25-dihydrolanosterol + NADP(+) in the intracellular. lanosterol delta24-reductase (EC 1.3.1.72), encoded by dhcr24.
- 2 H(+) + 3 dioxygen + lanosterol + 3 NADPH <=> 4,4-dimethyl-5alpha-cholesta-8,14,24-trien-3beta-ol + 4 H2O + formate + 3 NADP(+) in the intracellular. Lanosterol,NADPH:oxygen oxidoreductase (14-methyl cleaving) (EC 1.14.13.70), encoded by cyp51a1.
- H(+) + 3-dehydro-4-methylzymosterol + NADPH <=> 4alpha-methylzymosterol + NADP(+) in the intracellular. 4alpha-methylzymosterol:NADP+ 3-oxidoreductase (EC 1.1.1.270), encoded by hsd17b7.
- H2O + NADP(+) + calcidiol <=> H(+) + calciol + dioxygen + NADPH in the intracellular. R03611 (EC 1.14.13.13, 1.14.13.159), encoded by cyp2r1.
- H(+) + dioxygen + NADPH + calcidiol <=> calcitriol + H2O + NADP(+) in the intracellular. calcidiol,NADPH:oxygen oxidoreductase (1-hydroxylating) (EC 1.14.13.13), encoded by cyp27b1.
- H2O + calcitetrol + NADP(+) <=> H(+) + calcitriol + dioxygen + NADPH in the intracellular. calcitriol,NADPH:oxygen oxidoreductase (24-hydroxylating) (EC 1.14.13.126), encoded by cyp24a1.
- H2O + NADP(+) + (24R)-24,25-dihydroxycalciol <=> H(+) + dioxygen + NADPH + calcidiol in the intracellular. calcidiol,NADPH:oxygen oxidoreductase (24-hydroxylating) (EC 1.14.13.126), encoded by cyp24a1.
- H(+) + squalene + dioxygen + NADPH <=> (S)-2,3-epoxysqualene + H2O + NADP(+) in the intracellular. squalene,NADPH:oxygen oxidoreductase (2,3-epoxidizing) (EC 1.14.13.132, 1.14.99.7), encoded by sqle.
- (S)-2,3-epoxysqualene <=> lanosterol in the intracellular. (S)-2,3-Epoxysqualene mutase (cyclizing, lanosterol-forming) (EC 5.4.99.7), encoded by lss.
- H(+) + presqualene diphosphate + NADPH <=> diphosphate(3-) + squalene + NADP(+) in the intracellular. presqualene-diphosphate diphosphate-lyase (reducing, squalene-forming) (EC 1.3.1.-, 1.3.1.96, 2.5.1.21), encoded by fdft1.
- 2 Farnesyl diphosphate <=> diphosphate(3-) + presqualene diphosphate in the intracellular. farnesyl-diphosphate:farnesyl-diphosphate farnesyltransferase (EC 2.5.1.-, 2.5.1.103, 2.5.1.21, 2.5.1.96), encoded by fdft1.
- 5-dehydroavenasterol <=> isofucosterol in the intracellular. R07487 (EC 1.3.1.21), encoded by dhcr7.